Sphingolipid metabolism in Penicilliopsis zonata CBS 506.65

Class: Lipid metabolism. Proteins placed by automatic annotation (unreviewed entries).

Other members. Genes: ASPZODRAFT_155213 (A0A1L9S5S3), ASPZODRAFT_1597957 (A0A1L9SMU5), ASPZODRAFT_130800 (A0A1L9SN52)
